Organism: Pseudoalteromonas caenipelagi. Proteins placed by automatic annotation (unreviewed entries).

Sub-pathway: L-threonine from L-aspartate
Step 1 of 5: aspartate kinase (EC 2.7.2.4). Genes: lysC (HG263_00875, A0A849VAU3), HG263_17575 (A0A849VHP4)
  L-aspartate + ATP = 4-phospho-L-aspartate + ADP [RHEA:23776]
Step 1 of 5: aspartate kinase (EC 2.7.2.4); homoserine dehydrogenase (EC 1.1.1.3). Genes: metL (HG263_11075, A0A849VE46), thrA (HG263_18930, A0A849VGP1)
  L-aspartate + ATP = 4-phospho-L-aspartate + ADP [RHEA:23776]
  L-homoserine + NAD(+) = L-aspartate 4-semialdehyde + NADH + H(+) [RHEA:15757]
  L-homoserine + NADP(+) = L-aspartate 4-semialdehyde + NADPH + H(+) [RHEA:15761]
Step 2 of 5: aspartate-semialdehyde dehydrogenase (EC 1.2.1.11). Genes: asd (HG263_06660, A0A849VCD5), asd (HG263_09095, A0A849VD25)
  L-aspartate 4-semialdehyde + phosphate + NADP(+) = 4-phospho-L-aspartate + NADPH + H(+) [RHEA:24284]
Step 4 of 5: homoserine kinase (EC 2.7.1.39). Genes: thrB (HG263_18925, A0A849VLM3)
  L-homoserine + ATP = O-phospho-L-homoserine + ADP + H(+) [RHEA:13985]
Step 5 of 5: threonine synthase (EC 4.2.3.1). Genes: thrC (HG263_18920, A0A849VIE0)
  O-phospho-L-homoserine + H2O = L-threonine + phosphate [RHEA:10840]

Pathway: L-threonine biosynthesis (amino-acid biosynthesis) in Pseudoalteromonas caenipelagi.
